Organism: Tianweitania sediminis. Proteins placed by automatic annotation (unreviewed entries).

Sub-pathway: phenylpyruvate from prephenate
Step 1 of 1: prephenate dehydratase (EC 4.2.1.51). Genes: J5Y06_07350 (A0A8J7R1G3)
  prephenate + H(+) = 3-phenylpyruvate + CO2 + H2O [RHEA:21648]

Pathway: L-phenylalanine biosynthesis (amino-acid biosynthesis) in Tianweitania sediminis.
